KBase model GCF_000829415.1: Purine metabolism
Organism: Pseudomonas sp. StFLB209
46 reactions and 34 genes.
The model file names no subsystems; reactions are grouped by the subsystem or pathway that their identifiers have in BiGG, VMH, KEGG or MetaCyc, so a group may be only a fragment of its pathway.

1. guanosine-3',5'-bis(diphosphate) 3'-diphosphohydrolase, EC 3.1.7.2
   H2O + Guanosine 3',5'-bis(diphosphate) -> PPi + GDP  (cytosol)
   Genes: PSCI_RS02010 and PSCI_RS07980

2. ATP:AMP phosphotransferase, EC 2.7.4.3
   ATP + AMP + H+ <-> 2 ADP  (cytosol)
   Genes: PSCI_RS00560

3. AMP phosphoribohydrolase, EC 3.2.2.4
   H2O + AMP <-> ribose-5-phosphate + Adenine  (cytosol)
   Genes: PSCI_RS13155

4. Adenosine ribohydrolase, EC 3.2.2.1, 3.2.2.7, 3.2.2.8
   H2O + Adenosine <-> D-Ribose + Adenine  (cytosol)
   Genes: PSCI_RS19860

5. Xanthosine ribohydrolase, EC 3.2.2.1, 3.2.2.8
   H2O + Xanthosine <-> D-Ribose + XAN  (cytosol)
   Genes: PSCI_RS19860

6. Inosine ribohydrolase, EC 3.2.2.1, 3.2.2.2, 3.2.2.8
   H2O + Inosine <-> D-Ribose + HYXN  (cytosol)
   Genes: PSCI_RS19860

7. Guanosine ribohydrolase, EC 3.2.2.1, 3.2.2.8
   H2O + Guanosine <-> D-Ribose + Guanine  (cytosol)
   Genes: PSCI_RS19860

8. GMP:diphosphate 5-phospho-alpha-D-ribosyltransferase, EC 2.4.2.22, 2.4.2.7, 2.4.2.8
   PRPP + Guanine -> PPi + H+ + GMP  (cytosol)
   Genes: PSCI_RS04080

9. ATP:GMP phosphotransferase, EC 2.7.4.8
   ATP + H+ + GMP <-> ADP + GDP  (cytosol)
   Genes: PSCI_RS26055 and PSCI_RS07990

10. Guanine aminohydrolase, EC 3.5.4.3
   H2O + H+ + Guanine -> NH3 + XAN  (cytosol)
   Genes: PSCI_RS18310

11. hypoxanthine:NAD+ oxidoreductase, EC 1.17.1.4
   H2O + NAD + HYXN <-> NADH + H+ + XAN  (cytosol)
   Genes: PSCI_RS25230

12. xanthine:NAD+ oxidoreductase, EC 1.1.1.204, 1.17.1.4
   H2O + NAD + XAN -> NADH + H+ + Urate  (cytosol)
   Genes: PSCI_RS25230

13. XMP:pyrophosphate phosphoribosyltransferase, EC 2.4.2.22, 2.4.2.8
   PRPP + XAN -> PPi + H+ + XMP  (cytosol)
   Genes: PSCI_RS04080

14. IMP:NAD+ oxidoreductase, EC 1.1.1.205
   H2O + NAD + IMP <-> NADH + H+ + XMP  (cytosol)
   Genes: PSCI_RS02750

15. Xanthosine-5'-phosphate:ammonia ligase (AMP-forming), EC 6.3.4.1, 6.3.5.2
   ATP + NH3 + XMP -> PPi + AMP + 3 H+ + GMP  (cytosol)

16. IMP:diphosphate phospho-D-ribosyltransferase, EC 2.4.2.8
   PRPP + HYXN -> PPi + H+ + IMP  (cytosol)
   Genes: PSCI_RS04080

17. IMP:L-aspartate ligase (GDP-forming), EC 6.3.4.4
   GTP + L-Aspartate + IMP -> Phosphate + GDP + 2 H+ + Adenylosuccinate  (cytosol)
   Genes: PSCI_RS11950

18. N6-(1,2-dicarboxyethyl)AMP AMP-lyase (fumarate-forming), EC 4.3.2.2
   Adenylosuccinate <-> AMP + Fumarate  (cytosol)
   Genes: PSCI_RS27175

19. 1-(5'-Phosphoribosyl)-5-amino-4-(N-succinocarboxamide)-imidazole AMP-lyase, EC 4.3.2.2
   SAICAR <-> H+ + Fumarate + AICAR  (cytosol)
   Genes: PSCI_RS27175

20. 10-Formyltetrahydrofolate:5'-phosphoribosyl-5-amino-4-imidazolecarboxamide formyltransferase, EC 2.1.2.3
   10-Formyltetrahydrofolate + AICAR <-> Tetrahydrofolate + FAICAR  (cytosol)
   Genes: PSCI_RS12235

21. 10-Formyltetrahydrofolate:5'-phosphoribosylglycinamide formyltransferase, EC 2.1.2.2
   10-Formyltetrahydrofolate + GAR <-> H+ + Tetrahydrofolate + N-Formyl-GAR  (cytosol)
   Genes: PSCI_RS01985

22. 5'-Phosphoribosylformylglycinamide:L-glutamine amido-ligase (ADP-forming), EC 6.3.5.3
   H2O + ATP + L-Glutamine + N-Formyl-GAR -> ADP + Phosphate + L-Glutamate + H+ + 5'-Phosphoribosylformylglycinamidine  (cytosol)
   Genes: PSCI_RS15370

23. 2-(Formamido)-N1-(5-phosphoribosyl)acetamidine cyclo-ligase (ADP-forming), EC 6.3.3.1
   ATP + 5'-Phosphoribosylformylglycinamidine <-> ADP + Phosphate + H+ + AIR  (cytosol)
   Genes: PSCI_RS01980

24. IMP 1,2-hydrolase (decyclizing), EC 2.1.2.3, 3.5.4.10
   H2O + IMP <-> FAICAR  (cytosol)
   Genes: PSCI_RS12235

25. AMP:diphosphate phospho-D-ribosyltransferase, EC 2.4.2.7, 2.4.2.8
   PRPP + Adenine -> PPi + AMP + H+  (cytosol)
   Genes: PSCI_RS18370

26. 1-(5-Phospho-D-ribosyl)-5-amino-4-imidazolecarboxylate carboxy-lyase, EC 4.1.1.21
   H+ + 5'-Phosphoribosyl-4-carboxy-5-aminoimidazole -> CO2 + AIR  (cytosol)
   Genes: (PSCI_RS09340 and PSCI_RS09335) or PSCI_RS09340 or PSCI_RS09335

27. rxn04457
   5-Hydroxy-2-oxo-4-ureido-2,5-dihydro-1H-imidazole-5-carboxylate -> CO2 + (R)-Allantoin  (cytosol)

28. 5-phosphoribosylamine:diphosphate phospho-alpha-D-ribosyltransferase (glutamate-amidating), EC 2.4.2.14
   H2O + L-Glutamine + PRPP -> PPi + L-Glutamate + H+ + 5-Phosphoribosylamine  (cytosol)
   Genes: PSCI_RS27980

29. 5-Phospho-D-ribosylamine:glycine ligase (ADP-forming), EC 6.3.4.13
   ATP + Glycine + 5-Phosphoribosylamine -> ADP + Phosphate + H+ + GAR  (cytosol)
   Genes: PSCI_RS12230

30. ATP:GDP phosphotransferase, EC 2.7.4.6
   ATP + GDP <-> ADP + GTP  (cytosol)
   Genes: PSCI_RS02840

31. P1,P4-bis(5'-adenosyl)-tetraphosphate nucleotidebisphosphohydrolase, EC 3.6.1.41
   H2O + AppppA -> 2 ADP  (cytosol)
   Genes: PSCI_RS06320

32. ATP:(d)GMP phosphotransferase, EC 2.7.4.12, 2.7.4.8
   ATP + H+ + dGMP <-> ADP + dGDP  (cytosol)
   Genes: PSCI_RS26055 and PSCI_RS07990

33. ATP:dGDP phosphotransferase, EC 2.7.4.6
   ATP + dGDP <-> ADP + dGTP  (cytosol)
   Genes: PSCI_RS02840

34. 1-(5-Phosphoribosyl)-5-amino-4-carboxyimidazole:L-aspartate ligase (ADP-forming), EC 6.3.2.6
   ATP + L-Aspartate + 5'-Phosphoribosyl-4-carboxy-5-aminoimidazole -> ADP + Phosphate + H+ + SAICAR  (cytosol)
   Genes: PSCI_RS16550

35. ATP:IDP phosphotransferase, EC 2.7.4.6
   ATP + IDP <-> ADP + ITP  (cytosol)
   Genes: PSCI_RS02840

36. ADPribose ribophosphohydrolase, EC 3.6.1.-, 3.6.1.13, 3.6.1.21
   H2O + ADPribose -> AMP + 2 H+ + ribose-5-phosphate  (cytosol)
   Genes: PSCI_RS11795

37. 2'-Deoxyadenosine 5'-diphosphate:oxidized-thioredoxin 2'-oxidoreductase, EC 1.17.4.1
   ADP + trdrd -> H2O + dADP + trdox  (cytosol)
   Genes: PSCI_RS02130 or PSCI_RS02115

38. ATP:dAMP phosphotransferase, EC 2.7.4.11, 2.7.4.3
   ATP + H+ + dAMP <-> ADP + dADP  (cytosol)
   Genes: PSCI_RS00560

39. ATP:dADP phosphotransferase, EC 2.7.4.6
   ATP + dADP <-> ADP + dATP  (cytosol)
   Genes: PSCI_RS02840

40. ATP:sulfate adenylyltransferase, EC 2.7.7.4
   ATP + Sulfate <-> PPi + APS  (cytosol)
   Genes: PSCI_RS14295 or PSCI_RS14300

41. ATP:adenylylsulfate 3'-phosphotransferase, EC 2.7.1.25
   ATP + APS <-> ADP + 3-phosphoadenylylsulfate + H+  (cytosol)
   Genes: PSCI_RS14300 and PSCI_RS21460

42. ATP:GTP 3'-diphosphotransferase, EC 2.7.6.5
   ATP + GTP <-> AMP + 2 H+ + Guanosine 5'-triphosphate,3'-diphosphate  (cytosol)
   Genes: PSCI_RS02010 or PSCI_RS07980

43. ATP diphosphate-lyase (cyclizing; 3',5'-cyclic-AMP-forming), EC 4.6.1.1
   ATP -> PPi + H+ + cAMP  (cytosol)
   Genes: (PSCI_RS07580 and PSCI_RS07255) or (PSCI_RS07580 and PSCI_RS07255)

44. 2'-Deoxyguanosine 5'-diphosphate:oxidized-thioredoxin 2'-oxidoreductase, EC 1.17.4.1
   GDP + trdrd -> H2O + dGDP + trdox  (cytosol)
   Genes: PSCI_RS02130 or PSCI_RS02115

45. Deoxyadenosine aminohydrolase, EC 3.5.4.4
   H2O + H+ + Deoxyadenosine -> NH3 + Deoxyinosine  (cytosol)
   Genes: PSCI_RS05490

46. Adenosine aminohydrolase, EC 3.5.4.4
   H2O + H+ + Adenosine -> NH3 + Inosine  (cytosol)
   Genes: PSCI_RS05490